Organism: Desulforamulus ruminis DSM 2154. Proteins placed by automatic annotation (unreviewed entries).

Sub-pathway: chorismate from D-erythrose 4-phosphate and phosphoenolpyruvate
Step 2 of 7: 3-dehydroquinate synthase (EC 4.2.3.4). Genes: aroB (Desru_3114, F6DUE0)
  7-phospho-2-dehydro-3-deoxy-D-arabino-heptonate = 3-dehydroquinate + phosphate [RHEA:21968]
Step 3 of 7: 3-dehydroquinate dehydratase (EC 4.2.1.10). Genes: aroQ (Desru_3097, F6DUC3)
  3-dehydroquinate = 3-dehydroshikimate + H2O [RHEA:21096]
Step 4 of 7: shikimate dehydrogenase (NADP(+)) (EC 1.1.1.25). Genes: aroE (Desru_3117, F6DUE3)
  shikimate + NADP(+) = 3-dehydroshikimate + NADPH + H(+) [RHEA:17737]
Step 5 of 7: shikimate kinase (EC 2.7.1.71). Genes: aroK (Desru_3115, F6DUE1)
  shikimate + ATP = 3-phosphoshikimate + ADP + H(+) [RHEA:13121]
Step 6 of 7: 3-phosphoshikimate 1-carboxyvinyltransferase (EC 2.5.1.19). Genes: aroA (Desru_2953, F6DT61)
  3-phosphoshikimate + phosphoenolpyruvate = 5-O-(1-carboxyvinyl)-3-phosphoshikimate + phosphate [RHEA:21256]
Step 7 of 7: chorismate synthase (EC 4.2.3.5). Genes: aroC (Desru_3116, F6DUE2)
  5-O-(1-carboxyvinyl)-3-phosphoshikimate = chorismate + phosphate [RHEA:21020]

Pathway: chorismate biosynthesis (metabolic intermediate biosynthesis) in Desulforamulus ruminis DSM 2154.
